# Vesicle trafficking > multi-pathway trafficking regulation > vesicle tethering > TRAPP-III-complex-specific components > component TRAPPC8/TRS85

Organism: Spirodela polyrhiza
Source: MapMan bin assignment (MapMan store resource 545)

Genes assigned to this bin (1):
- spipo6g0037300

Identifier: 22.5.2.7.1
Parent bin: Vesicle trafficking > multi-pathway trafficking regulation > vesicle tethering > TRAPP-III-complex-specific components
